Lipooligosaccharide biosynthesis in Burkholderia paludis

Class: Bacterial outer membrane biogenesis. Proteins placed by automatic annotation (unreviewed entries).

Other members. Genes: BPA30113_00827 (A0A6J5CVR3), BPA30113_02942 (A0A6P2LFQ9)
